# Ubiquinone and other terpenoid-quinone biosynthesis - Sphingomonas lutea
KEGG pathway slut00130
Organism: Sphingomonas lutea (Prokaryotes > Bacteria > Alphaproteobacteria > Sphingomonas)
Genes are placed on KEGG's reference pathway by orthology. The organism may not use every step.
Only part of this genome's gene assignments is listed here.
Class: Metabolism > Metabolism of cofactors and vitamins

[Ubiquinone biosynthesis, prokaryotes, chorismate (+ polyprenyl-PP) => ubiquinol (module M00117, partly present)]
1. Chorismate <=> 4-Hydroxybenzoate. Reaction R01302.
2. 4-Hydroxybenzoate + all-trans-Polyprenyl diphosphate => 4-Hydroxy-3-polyprenylbenzoate. all-trans-Polyprenyl diphosphate + 4-Hydroxybenzoate <=> 4-Hydroxy-3-polyprenylbenzoate + Diphosphate (R05000, EC 2.5.1.39). Catalysed by 4-hydroxybenzoate polyprenyltransferase: H9L13_04045.
3. 4-Hydroxy-3-polyprenylbenzoate => 2-Polyprenylphenol. Reaction R04985.
4. 2-Polyprenylphenol => 2-Polyprenyl-6-hydroxyphenol. Reaction R08768.
5. 2-Polyprenyl-6-hydroxyphenol => 2-Polyprenyl-6-methoxyphenol. 2-Polyprenyl-6-hydroxyphenol + S-Adenosyl-L-methionine <=> 2-Polyprenyl-6-methoxyphenol + S-Adenosyl-L-homocysteine (R08769, EC 2.1.1.222). Catalysed by 2-polyprenyl-6-hydroxyphenyl methylase / 3-demethylubiquinone-9 3-methyltransferase: ubiG (H9L13_03765).
6. 2-Polyprenyl-6-methoxyphenol => 2-Methoxy-6-all-trans-polyprenyl-1,4-benzoquinol. 2-Polyprenyl-6-methoxyphenol + Oxygen <=> 2-Methoxy-6-all-trans-polyprenyl-1,4-benzoquinol + H2O (R12658, EC 1.14.13.-). Catalysed by 2-octaprenyl-6-methoxyphenol hydroxylase: H9L13_01410.
7. 2-Methoxy-6-all-trans-polyprenyl-1,4-benzoquinol => 5-Methoxy-2-methyl-3-(all-trans-polyprenyl)benzene-1,4-diol. S-Adenosyl-L-methionine + 2-Methoxy-6-all-trans-polyprenyl-1,4-benzoquinol <=> S-Adenosyl-L-homocysteine + 5-Methoxy-2-methyl-3-(all-trans-polyprenyl)benzene-1,4-diol (R09737, EC 2.1.1.201). Catalysed by demethylmenaquinone methyltransferase / 2-methoxy-6-polyprenyl-1,4-benzoquinol methylase: H9L13_09060.
8. 5-Methoxy-2-methyl-3-(all-trans-polyprenyl)benzene-1,4-diol => 3-Demethylubiquinol. 5-Methoxy-2-methyl-3-(all-trans-polyprenyl)benzene-1,4-diol + Reduced acceptor + Oxygen <=> 3-Demethylubiquinol + Acceptor + H2O (R12067, EC 1.14.99.60). Catalysed by 3-demethoxyubiquinol 3-hydroxylase: H9L13_03870.
9. 3-Demethylubiquinol => Ubiquinol. S-Adenosyl-L-methionine + 3-Demethylubiquinol <=> S-Adenosyl-L-homocysteine + Ubiquinol (R12657, EC 2.1.1.64). Catalysed by 2-polyprenyl-6-hydroxyphenyl methylase / 3-demethylubiquinone-9 3-methyltransferase: ubiG.

[Further reactions]
1,4-Dihydroxy-2-naphthoyl-CoA => 1,4-Dihydroxy-2-naphthoate. 1,4-Dihydroxy-2-naphthoyl-CoA + H2O <=> 1,4-Dihydroxy-2-naphthoate + CoA (R07262, EC 3.1.2.28). Catalysed by 1,4-dihydroxy-2-naphthoyl-CoA hydrolase: H9L13_05220.
Demethylmenaquinol => Menaquinol. Demethylmenaquinol + S-Adenosyl-L-methionine <=> Menaquinol + S-Adenosyl-L-homocysteine (R09736, EC 2.1.1.163). Catalysed by demethylmenaquinone methyltransferase / 2-methoxy-6-polyprenyl-1,4-benzoquinol methylase: H9L13_09060.
Links 2-Polyprenyl-3-methyl-6-methoxy-1,4-benzoquinone and 2-Polyprenyl-3-methyl-5-hydroxy-6-methoxy-1,4-benzoquinone. 2-Polyprenyl-3-methyl-6-methoxy-1,4-benzoquinone + Reduced acceptor + Oxygen <=> 2-Polyprenyl-3-methyl-5-hydroxy-6-methoxy-1,4-benzoquinone + Acceptor + H2O (R08775, EC 1.14.13.-). Catalysed by 3-demethoxyubiquinol 3-hydroxylase: H9L13_03870.
3-(4-Hydroxyphenyl)pyruvate => Homogentisate. 3-(4-Hydroxyphenyl)pyruvate + Oxygen <=> Homogentisate + CO2 (R02521, EC 1.13.11.27). Catalysed by 4-hydroxyphenylpyruvate dioxygenase: hppD (H9L13_02210).
2-Polyprenyl-6-methoxyphenol + Oxygen <=> 2-Polyprenyl-6-methoxy-1,4-benzoquinone + H2O (R08773, EC 1.14.13.-). Catalysed by 2-octaprenyl-6-methoxyphenol hydroxylase: H9L13_01410.
2-Polyprenyl-6-methoxy-1,4-benzoquinone + S-Adenosyl-L-methionine <=> 2-Polyprenyl-3-methyl-6-methoxy-1,4-benzoquinone + S-Adenosyl-L-homocysteine (R08774). Catalysed by demethylmenaquinone methyltransferase / 2-methoxy-6-polyprenyl-1,4-benzoquinol methylase: H9L13_09060.
